UDP-alpha-D-glucuronate biosynthesis in Crypturellus undulatus

Class: Nucleotide-sugar biosynthesis. Proteins placed by automatic annotation (unreviewed entries).

Sub-pathway: UDP-alpha-D-glucuronate from UDP-alpha-D-glucose
Step 1 of 1: UDP-glucose 6-dehydrogenase (EC 1.1.1.22). Genes: Ugdh_0 (CRYUND_R02179, A0A7K4L838), Ugdh_1 (CRYUND_R05719, A0A7K4M6J2)
  UDP-alpha-D-glucose + 2 NAD(+) + H2O = UDP-alpha-D-glucuronate + 2 NADH + 3 H(+) [RHEA:23596]
